Organism: Homo sapiens
Evidence: text mining, prediction, high-throughput screens or automatic expansion of pathway diagrams; not curated as such by hand

Text-mined or predicted regulation:
- Transcription factors without a cited paper, each regulates transcription of [this gene product]: ARID2, CXXC4, EOMES, NANOG, SOX2 [ReMap, DoRothEA confidence D]; CTCF, ESR1, FOS, FOXA1, GATA2, GATA3, HNF4A, MITF, PRDM14, STAT1, TFAP2C [PAZAR, DoRothEA confidence D]

Target: PRTG
Identifier: Q2VWP7
Protein name: Protogenin